Organism: Oryza sativa ssp. indica
Source: MapMan bin assignment (PLAZA 5.0)

MICOS complex (4):
OsR498G0307348000.01 OsR498G0306043500.01 OsR498G0306044100.01 OsR498G0409345600.01

MapMan bin: Lipid metabolism > glycerolipid biosynthesis > phosphatidylethanolamine > mitochondrial phosphatidylserine decarboxylation pathway > membrane juxtaposition-dependent route
Identifier: 5.2.4.3.2
Parent bin: Lipid metabolism > glycerolipid biosynthesis > phosphatidylethanolamine > mitochondrial phosphatidylserine decarboxylation pathway
Child terms with annotated genes: Lipid metabolism > glycerolipid biosynthesis > phosphatidylethanolamine > mitochondrial phosphatidylserine decarboxylation pathway > membrane juxtaposition-dependent route > MICOS complex (4)
